Organism: Carpinus fangiana
Source: MapMan bin assignment (PLAZA 5.0)

Palmitoyl-ACP thioesterase (1):
Cfa015817

MapMan bin: External stimuli response > symbiont > lipid biosynthesis
Identifier: 26.10.3
Parent bin: External stimuli response > symbiont
Child terms with annotated genes: External stimuli response > symbiont > lipid biosynthesis > palmitoyl-ACP thioesterase (FatM) (1)
